Carbohydrate-active enzymes of one genome, by CAZy family (locus or protein name [GenBank protein]).
Glycoside Hydrolases (GH) in 58 proteins; GlycosylTransferases (GT) in 109 proteins; Carbohydrate Esterases (CE) in 2 proteins; Auxiliary Activitys (AA) in 21 proteins; Carbohydrate-Binding Modules (CBM) in 54 proteins

GH2
  LAZ67_4004362 [UYV67199.1]
  LAZ67_1004253 (fragment) [UYV61296.1]
  LAZ67_1004252 (fragment) [UYV61295.1]
  LAZ67_4004363 [UYV67200.1]
  LAZ67_20000433 [UYV81238.1]
GH13+GH133
  LAZ67_10001303 (fragment) [UYV72969.1]
GH18
  LAZ67_3000446 (fragment) [UYV64374.1]
  LAZ67_3001109 (fragment) [UYV64528.1]
  LAZ67_2001989 (fragment) [UYV62804.1]
  LAZ67_15002874 (fragment) [UYV77923.1]
  LAZ67_14001905 (fragment) [UYV76733.1]
  LAZ67_14001902 (fragment) [UYV76732.1]
  LAZ67_21000211 (fragment) [UYV81945.1]
GH18+CBM14
  LAZ67_1005660 (fragment) [UYV61632.1]
  LAZ67_2001988 [UYV62803.1]
  LAZ67_2001990 (fragment) [UYV62805.1]
  LAZ67_10003043 (fragment) [UYV73398.1]
GH18+GH18
  LAZ67_1003234 (fragment) [UYV61051.1]
GH18+GH18+CBM14
  LAZ67_3001107 (fragment) [UYV64527.1]
GH20
  LAZ67_3003989 (fragment) [UYV65339.1]
  LAZ67_3003988 (fragment) [UYV65338.1]
  LAZ67_3003987 (fragment) [UYV65337.1]
  LAZ67_13000323 [UYV75455.1]
  LAZ67_13001547 (fragment) [UYV75844.1]
  LAZ67_13001546 (fragment) [UYV75843.1]
  LAZ67_5001515 (fragment) [UYV67663.1]
  LAZ67_6000683 (fragment) [UYV68755.1]
GH22
  LAZ67_20000486 [UYV81253.1]
GH22+GH22
  LAZ67_X001745 (fragment) [UYV84285.1]
GH27
  LAZ67_4003042 [UYV66838.1]
  LAZ67_4003038 [UYV66836.1]
  LAZ67_12003603 (fragment) [UYV75358.1]
  LAZ67_20002318 (fragment) [UYV81770.1]
GH29
  LAZ67_10000633 [UYV72769.1]
  LAZ67_6000107 [UYV68561.1]
  LAZ67_6000098 [UYV68554.1]
GH31
  LAZ67_7001977 (fragment) [UYV70150.1]
  LAZ67_7001979 (fragment) [UYV70151.1]
  LAZ67_22001540 [UYV82958.1]
GH35
  LAZ67_2006393 [UYV64046.1]
  LAZ67_8000148 [UYV70647.1]
  LAZ67_9002462 [UYV72287.1]
  LAZ67_8000147 [UYV70646.1]
  LAZ67_9002463 [UYV72288.1]
GH38
  LAZ67_1007020 (fragment) [UYV61901.1]
  LAZ67_1007007 (fragment) [UYV61898.1]
  LAZ67_11000133 (fragment) [UYV73641.1]
  LAZ67_5004490 (fragment) [UYV68491.1]
  LAZ67_5004492 (fragment) [UYV68492.1]
  LAZ67_23000792 (fragment) [UYV83364.1]
GH47
  LAZ67_2002178 (fragment) [UYV62865.1]
  LAZ67_2002549 [UYV62933.1]
  LAZ67_11003664 (fragment) [UYV74485.1]
  LAZ67_11003665 (fragment) [UYV74486.1]
GH63
  LAZ67_1002340 [UYV60789.1]
GH84
  LAZ67_16002224 (fragment) [UYV78632.1]
GT1
  LAZ67_3004790 [UYV65591.1]
GT2
  LAZ67_2001285 [UYV62602.1]
  LAZ67_2001288 (fragment) [UYV62604.1]
  LAZ67_1000406 [UYV60209.1]
  LAZ67_11003454 [UYV74409.1]
  LAZ67_15002653 (fragment) [UYV77878.1]
  LAZ67_X004798 (fragment) [UYV85169.1]
  LAZ67_X004797 (fragment) [UYV85168.1]
GT4
  LAZ67_8003979 [UYV71642.1]
  LAZ67_3005289 (fragment) [UYV65740.1]
GT7
  LAZ67_4001603 (fragment) [UYV66419.1]
  LAZ67_4001608 (fragment) [UYV66421.1]
  LAZ67_4001602 (fragment) [UYV66418.1]
  LAZ67_8001687 (fragment) [UYV71092.1]
  LAZ67_17002351 [UYV79371.1]
  LAZ67_17002355 (fragment) [UYV79373.1]
  LAZ67_17002358 [UYV79374.1]
  LAZ67_17002359 (fragment) [UYV79375.1]
  LAZ67_5002206 (fragment) [UYV67844.1]
GT8
  LAZ67_3003818 (fragment) [UYV65286.1]
  LAZ67_8001830 (fragment) [UYV71131.1]
GT10
  LAZ67_12003212 [UYV75270.1]
  LAZ67_8000039 [UYV70620.1]
  LAZ67_17002821 [UYV79482.1]
GT11
  LAZ67_1007559 (fragment) [UYV62035.1]
  LAZ67_1007560 [UYV62036.1]
  LAZ67_1007548 (fragment) [UYV62030.1]
  LAZ67_1007542 [UYV62028.1]
  LAZ67_1007529 [UYV62023.1]
  LAZ67_1007558 (fragment) [UYV62034.1]
  LAZ67_1007531 (fragment) [UYV62025.1]
  LAZ67_1007532 [UYV62026.1]
  LAZ67_1007550 [UYV62032.1]
GT13
  LAZ67_12002476 (fragment) [UYV75104.1]
GT14
  LAZ67_2003834 [UYV63355.1]
GT16
  LAZ67_9001585 [UYV72028.1]
  LAZ67_9001587 (fragment) [UYV72029.1]
GT22
  LAZ67_4002532 (fragment) [UYV66678.1]
  LAZ67_18000811 (fragment) [UYV79825.1]
GT23
  LAZ67_8000408 [UYV70737.1]
GT24
  LAZ67_8000011 [UYV70608.1]
GT27
  LAZ67_1000151 (fragment) [UYV60158.1]
  LAZ67_13000217 [UYV75424.1]
  LAZ67_13002875 (fragment) [UYV76154.1]
  LAZ67_17000505 (fragment) [UYV78961.1]
  LAZ67_6003624 (fragment) [UYV69445.1]
  LAZ67_6003623 (fragment) [UYV69444.1]
  LAZ67_6003621 (fragment) [UYV69443.1]
GT27+CBM13
  LAZ67_2000167 [UYV62339.1]
  LAZ67_8003891 [UYV71621.1]
  LAZ67_9003671 [UYV72552.1]
  LAZ67_13002874 [UYV76153.1]
  LAZ67_5000439 [UYV67385.1]
GT27+GT27
  LAZ67_17000499 (fragment) [UYV78959.1]
GT29
  LAZ67_12003008 (fragment) [UYV75232.1]
GT31
  LAZ67_2001983 (fragment) [UYV62800.1]
  LAZ67_2000224 [UYV62350.1]
  LAZ67_1007130 (fragment) [UYV61943.1]
  LAZ67_2000220 [UYV62349.1]
  LAZ67_11003403 [UYV74400.1]
  LAZ67_21000361 [UYV82000.1]
  LAZ67_20002495 [UYV81802.1]
  LAZ67_3005304 [UYV65741.1]
GT31+GT7
  LAZ67_2004451 [UYV63520.1]
GT33
  LAZ67_20002706 [UYV81857.1]
GT35
  LAZ67_22001564 (fragment) [UYV82965.1]
GT39
  LAZ67_16000518 (fragment) [UYV78218.1]
  LAZ67_16000520 (fragment) [UYV78219.1]
GT43
  LAZ67_18002692 [UYV80364.1]
GT47+GT64
  LAZ67_8003868 [UYV71618.1]
GT49
  LAZ67_1001966 [UYV60700.1]
  LAZ67_1001964 (fragment) [UYV60699.1]
  LAZ67_22001520 [UYV82953.1]
GT54+CBM94
  LAZ67_1000501 [UYV60232.1]
GT57
  LAZ67_4000994 (fragment) [UYV66252.1]
GT58
  LAZ67_6000525 (fragment) [UYV68714.1]
  LAZ67_6000526 (fragment) [UYV68715.1]
GT59
  LAZ67_9000433 (fragment) [UYV71796.1]
  LAZ67_9000430 (fragment) [UYV71795.1]
GT61
  LAZ67_11002334 (fragment) [UYV74181.1]
  LAZ67_11002337 [UYV74183.1]
  LAZ67_11002336 (fragment) [UYV74182.1]
GT64
  LAZ67_2004959 (fragment) [UYV63609.1]
GT65
  LAZ67_10003243 [UYV73442.1]
  LAZ67_10003235 [UYV73440.1]
GT66
  LAZ67_1003590 [UYV61149.1]
  LAZ67_10003011 [UYV73391.1]
  LAZ67_10003014 (fragment) [UYV73392.1]
GT68
  LAZ67_11003584 [UYV74446.1]
  LAZ67_11003590 [UYV74450.1]
GT76
  LAZ67_19002793 [UYV81101.1]
  LAZ67_19002791 [UYV81100.1]
GT90
  LAZ67_9003103 [UYV72430.1]
GT92
  LAZ67_3001139 [UYV64538.1]
  LAZ67_18000360 [UYV79705.1]
  LAZ67_20002490 (fragment) [UYV81800.1]
  LAZ67_20002488 (fragment) [UYV81799.1]
GT105
  LAZ67_8000716 (fragment) [UYV70811.1]
  LAZ67_8000706 (fragment) [UYV70807.1]
  LAZ67_9003892 (fragment) [UYV72594.1]
  LAZ67_8000711 (fragment) [UYV70810.1]
  LAZ67_17000139 (fragment) [UYV78889.1]
  LAZ67_22000329 (fragment) [UYV82645.1]
  LAZ67_5000514 [UYV67422.1]
  LAZ67_3005777 (fragment) [UYV65874.1]
  LAZ67_5000510 (fragment) [UYV67420.1]
GTnc
  LAZ67_6000463 (fragment) [UYV68694.1]
CE9
  LAZ67_5000664 [UYV67453.1]
  LAZ67_5000670 [UYV67455.1]
AA3
  LAZ67_8000112 (fragment) [UYV70636.1]
  LAZ67_8000117 (fragment) [UYV70638.1]
  LAZ67_17001149 (fragment) [UYV79110.1]
  LAZ67_17000565 (fragment) [UYV78990.1]
  LAZ67_17001146 (fragment) [UYV79107.1]
  LAZ67_17001148 (fragment) [UYV79109.1]
  LAZ67_17001140 (fragment) [UYV79104.1]
  LAZ67_17001137 (fragment) [UYV79103.1]
  LAZ67_17001154 (fragment) [UYV79113.1]
  LAZ67_17001155 (fragment) [UYV79114.1]
  LAZ67_17001142 [UYV79106.1]
  LAZ67_17001150 [UYV79111.1]
  LAZ67_17001151 (fragment) [UYV79112.1]
  LAZ67_17001141 (fragment) [UYV79105.1]
  LAZ67_5000696 (fragment) [UYV67461.1]
AA15
  LAZ67_11000081 (fragment) [UYV73627.1]
  LAZ67_10002887 (fragment) [UYV73373.1]
  LAZ67_22001437 (fragment) [UYV82935.1]
  LAZ67_22001435 (fragment) [UYV82934.1]
AA15+CBM24
  LAZ67_11000076 [UYV73625.1]
  LAZ67_11000074 (fragment) [UYV73624.1]
CBM14
  LAZ67_2001301 [UYV62608.1]
  LAZ67_1005011 [UYV61481.1]
  LAZ67_4001263 [UYV66300.1]
  LAZ67_2001198 [UYV62583.1]
  LAZ67_4001265 [UYV66301.1]
  LAZ67_1008193 [UYV62199.1]
  LAZ67_1003561 [UYV61140.1]
  LAZ67_1002978 [UYV60981.1]
  LAZ67_1002977 [UYV60980.1]
  LAZ67_1002974 (fragment) [UYV60977.1]
  LAZ67_7003419 [UYV70528.1]
  LAZ67_9001878 [UYV72123.1]
  LAZ67_8000402 [UYV70734.1]
  LAZ67_11000250 [UYV73659.1]
  LAZ67_7003413 [UYV70523.1]
  LAZ67_13001696 (fragment) [UYV75891.1]
  LAZ67_15001265 [UYV77495.1]
  LAZ67_17002871 [UYV79491.1]
  LAZ67_13001700 [UYV75894.1]
CBM14+CBM14
  LAZ67_5000654 (fragment) [UYV67452.1]
CBM14+CBM14+CBM14
  LAZ67_1008333 [UYV62237.1]
  LAZ67_1008330 [UYV62236.1]
  LAZ67_7001279 [UYV69942.1]
  LAZ67_11003663 [UYV74484.1]
  LAZ67_11003662 [UYV74483.1]
  LAZ67_11003658 [UYV74482.1]
  LAZ67_7003418 [UYV70527.1]
  LAZ67_7001273 [UYV69940.1]
  LAZ67_11003805 (fragment) [UYV74525.1]
CBM14+CBM14+CBM14+CBM14
  LAZ67_7003415 [UYV70524.1]
CBM14+CBM14+CBM14+CBM14+CBM14+CBM14+CBM14+CBM14+CBM14+CBM14+CBM14+CBM14
  LAZ67_7003417 [UYV70526.1]
CBM14+CBM14+CBM14+CBM14+CBM14+CBM14+CBM14+CBM14+CBM14+CBM14+CBM14+CBM14+CBM14+CBM14+CBM14+CBM14+CBM1
  LAZ67_7003416 [UYV70525.1]
CBM21
  LAZ67_1002568 [UYV60843.1]
  LAZ67_1002567 [UYV60842.1]
CBM47
  LAZ67_18000033 [UYV79614.1]
CBM48
  LAZ67_5003406 [UYV68214.1]
CBM48+GH13
  LAZ67_1000028 [UYV60113.1]
CBM50
  LAZ67_20000570 [UYV81260.1]
CBM57
  LAZ67_4003907 (fragment) [UYV67109.1]
  LAZ67_4003910 (fragment) [UYV67110.1]

Name of this entry: Cordylochernes scorpioides isolate IN4F17.